# RNA processing > RNA 3'-end processing > mRNA polyadenylation > Cleavage and Polyadenylation Specificity Factor (CPSF) complex > component Pfs2/FY

Organism: Malus domestica
Source: MapMan bin assignment (PLAZA 5.0)

Genes assigned to this bin (2):
- MD02G1288700
- MD07G1038200

Identifier: 16.3.1.2.7
Parent bin: RNA processing > RNA 3'-end processing > mRNA polyadenylation > Cleavage and Polyadenylation Specificity Factor (CPSF) complex
